Pathway: Histidine metabolism - Pyrobaculum islandicum
KEGG pathway pis00340
Organism: Pyrobaculum islandicum (Prokaryotes > Archaea > Thermoproteota > Pyrobaculum)
Derived from the reference map by orthology, which does not show that the pathway is active here.
Only part of this genome's gene assignments is listed here.
Class: Metabolism > Amino acid metabolism

Histidine biosynthesis, PRPP => histidine (module M00026, partly present)
(1) 5-Phospho-alpha-D-ribose 1-diphosphate <=> 1-(5-Phospho-D-ribosyl)-ATP. 1-(5-Phospho-D-ribosyl)-ATP + Diphosphate <=> ATP + 5-Phospho-alpha-D-ribose 1-diphosphate (R01071, EC 2.4.2.17). Catalysed by ATP phosphoribosyltransferase: Pisl_1213.
(2) 1-(5-Phospho-D-ribosyl)-ATP => Phosphoribosyl-AMP. 1-(5-Phospho-D-ribosyl)-ATP + H2O <=> Phosphoribosyl-AMP + Diphosphate (R04035, EC 3.6.1.31). Catalysed by phosphoribosyl-ATP pyrophosphohydrolase: Pisl_1214.
(3) Phosphoribosyl-AMP => 5-(5-Phospho-D-ribosylaminoformimino)-1-(5-phosphoribosyl)-imidazole-4-carboxamide. Phosphoribosyl-AMP + H2O <=> 5-(5-Phospho-D-ribosylaminoformimino)-1-(5-phosphoribosyl)-imidazole-4-carboxamide (R04037, EC 3.5.4.19). Catalysed by phosphoribosyl-AMP cyclohydrolase: Pisl_1211.
(4) 5-(5-Phospho-D-ribosylaminoformimino)-1-(5-phosphoribosyl)-imidazole-4-carboxamide <=> N-(5'-Phospho-D-1'-ribulosylformimino)-5-amino-1-(5''-phospho-D-ribosyl)-4-imidazolecarboxamide (R04640, EC 5.3.1.16). Catalysed by phosphoribosylformimino-5-aminoimidazole carboxamide ribotide isomerase: Pisl_1218.
(5) N-(5'-Phospho-D-1'-ribulosylformimino)-5-amino-1-(5''-phospho-D-ribosyl)-4-imidazolecarboxamide => D-erythro-1-(Imidazol-4-yl)glycerol 3-phosphate. N-(5'-Phospho-D-1'-ribulosylformimino)-5-amino-1-(5''-phospho-D-ribosyl)-4-imidazolecarboxamide + L-Glutamine <=> D-erythro-1-(Imidazol-4-yl)glycerol 3-phosphate + 1-(5'-Phosphoribosyl)-5-amino-4-imidazolecarboxamide + L-Glutamate (R04558, EC 4.3.2.10). Catalysed by imidazole glycerol-phosphate synthase subunit HisF: Pisl_1216; imidazole glycerol-phosphate synthase subunit HisH: Pisl_1198.
(6) D-erythro-1-(Imidazol-4-yl)glycerol 3-phosphate => 3-(Imidazol-4-yl)-2-oxopropyl phosphate. D-erythro-1-(Imidazol-4-yl)glycerol 3-phosphate <=> 3-(Imidazol-4-yl)-2-oxopropyl phosphate + H2O (R03457, EC 4.2.1.19). Catalysed by imidazoleglycerol-phosphate dehydratase: Pisl_1217.
(7) 3-(Imidazol-4-yl)-2-oxopropyl phosphate <=> L-Histidinol phosphate. L-Histidinol phosphate + 2-Oxoglutarate <=> 3-(Imidazol-4-yl)-2-oxopropyl phosphate + L-Glutamate (R03243, EC 2.6.1.9). Catalysed by histidinol-phosphate aminotransferase: Pisl_1168, Pisl_1212.
(8) L-Histidinol phosphate => L-Histidinol. Reaction R03013.
(9) L-Histidinol => L-Histidinal. L-Histidinol + NAD+ <=> L-Histidinal + NADH + H+ (R03012, EC 1.1.1.23). Catalysed by histidinol dehydrogenase: Pisl_1215.
(10) L-Histidinal => L-Histidine. L-Histidinal + H2O + NAD+ <=> L-Histidine + NADH + H+ (R01163, EC 1.1.1.23). Catalysed by histidinol dehydrogenase: Pisl_1215.
